243061.5 (emmamglass/ProbioticsAndWomensHealth): Glycerophospholipid metabolism
Organism: Mycobacterium sherrisii
23 reactions and 24 genes.
The model file names no subsystems; reactions are grouped by the subsystem or pathway that their identifiers have in BiGG, VMH, KEGG or MetaCyc, so a group may be only a fragment of its pathway.
Gene identifiers with a prefix, such as xph:XppCFBP6546_13635, appear to be sequence matches in KEGG and can belong to other species.

1. cardiolipin synthase (rxn07267_c), EC 2.7.8.-
   2 Phosphatidylglycerol ⇌ Glycerol + Cardiolipin  (cytosol)
   Genes: xph:XppCFBP6546_13635

2. Cdp-Diacylglycerol:Phosphatidylglycerol 3-Phosphatidyltransferase (rxn06081_c), EC 2.7.8.-
   CDP-diacylglycerol + Phosphatidylglycerol ⇌ Cardiolipin + CMP + H+  (cytosol)
   Genes: mshg:MSG_02588

3. Phsophatidyl-L-serine carboxy-lyase (rxn06090_c), EC 4.1.1.65
   ps_BS + H+ ⇌ CO2 + Phosphatidylethanolamine  (cytosol)
   Genes: tpar:AV541_04870 or mfj:MFLOJ_28310

4. S-Adenosyl-L-methionine:phosphatidylethanolamine N-methyltransferase (rxn06091_c), EC 2.1.1.17
   Phosphatidylethanolamine + S-Adenosyl-L-methionine ⇌ Phosphatidyl-N-methylethanolamine + S-Adenosyl-homocysteine + H+  (cytosol)
   Genes: chri:DK842_09400

5. S-Adenosyl-L-Methionine:Phosphatidyl-N-Dimethylethanolamine N-Methyltransferase (rxn32753_c), EC 2.1.1.71
   Phosphatidyl-N-dimethylethanolamine + S-Adenosyl-L-methionine ⇌ Lecithin + S-Adenosyl-homocysteine + H+  (cytosol)
   Genes: chri:DK842_09400

6. Phosphatidyl-N-Methylethanolamine N-Methyltransferase (rxn33063_c), EC 2.1.1.71
   S-Adenosyl-L-methionine + Phosphatidyl-N-methylethanolamine ⇌ S-Adenosyl-homocysteine + H+ + Phosphatidyl-N-dimethylethanolamine  (cytosol)
   Genes: chri:DK842_09400

7. Phosphatidylcholine phosphatidohydrolase (rxn05963_c), EC 3.1.4.4
   H2O + Lecithin ⇌ H+ + Choline + 1,2-diacyl-sn-glycerol 3-phosphate  (cytosol)
   Genes: nwa:Nwat_1713 or ppul:RO07_21795

8. CTP:phosphatidate cytidyltransferase (rxn06043_c), EC 2.7.7.41
   CTP + 1,2-diacyl-sn-glycerol 3-phosphate ⇌ PPi + CDP-diacylglycerol  (cytosol)
   Genes: mfj:MFLOJ_18990 or mhad:B586_15185

9. CDPdiacylglycerol:sn-glycerol-3-phosphate 3-phosphatidyltransferase (rxn06045_c), EC 2.7.8.5
   Glycerol-3-phosphate + CDP-diacylglycerol ⇌ Phosphatidylglycerophosphate + CMP + H+  (cytosol)
   Genes: mfj:MFLOJ_13120 or mrh:MycrhN_6322 or mfj:MFLOJ_14560

10. Phosphatidylethanolamine phosphatidohydrolase (rxn06086_c), EC 3.1.4.4
   H2O + Phosphatidylethanolamine ⇌ H+ + Aminoethanol + 1,2-diacyl-sn-glycerol 3-phosphate  (cytosol)
   Genes: nwa:Nwat_1713 or ppul:RO07_21795

11. Ethanolamine Ammonia-Lyase (Acetaldehyde-Forming) (rxn00539_c), EC 4.3.1.7
   Aminoethanol → NH3 + Acetaldehyde  (cytosol)
   Genes: mshg:MSG_00574 or mshg:MSG_00573

12. Phosphatidylcholine 2-acylhydrolase (rxn15169_c), EC 3.1.1.4
   H2O + Lecithin ⇌ H+ + 2-Lysolecithin + Fatty acid  (cytosol)
   Genes: alt:ambt_04840

13. 2-Lysophosphatidylcholine Acylhydrolase (rxn15666_c), EC 3.1.1.5
   2-Lysolecithin + H2O ⇌ Carboxylic acid + H+ + Glycerophosphocholine  (cytosol)
   Genes: aym:YM304_37040

14. L-2-Lysophosphatidylethanolamine aldehydohydrolase (rxn02450_c), EC 3.1.1.5
   L-1-Lysophosphatidylethanolamine + H2O ⇌ Carboxylic acid + H+ + Glycerophosphoethanolamine  (cytosol)
   Genes: aym:YM304_37040

15. 1-Acyl-sn-glycero-3-phosphoethanolamine aldehydohydrolase (rxn06375_c), EC 3.1.1.5
   L-2-Lysophosphatidylethanolamine + H2O ⇌ Carboxylic acid + H+ + Glycerophosphoethanolamine  (cytosol)
   Genes: aym:YM304_37040

16. Phosphatidylethanolamine 2-acylhydrolase (rxn06088_c), EC 3.1.1.4
   H2O + Phosphatidylethanolamine ⇌ L-2-Lysophosphatidylethanolamine + Carboxylic acid + H+  (cytosol)
   Genes: alt:ambt_04840

17. Glycerophosphodiester phosphodiesterase (Glycerophosphoethanolamine) (rxn29959_c), EC 3.1.4.2, 3.1.4.46
   Glycerophosphoethanolamine + H2O → H+ + Glycerol-3-phosphate + Aminoethanol  (cytosol)
   Genes: mfj:MFLOJ_40490 or dva:DAD186_20950 or mfj:MFLOJ_04400 or mfj:MFLOJ_36160

18. 1.1.1.8-RXN (rxn37873_c), EC 1.1.1.94
   NAD + Glycerol-3-phosphate ⇌ Glycerone-phosphate + NADH + H+  (cytosol)
   Genes: mfj:MFLOJ_17140 or mshg:MSG_00794

19. Glycerol-3-Phosphate Dehydrogenase (Nad(P)+)-(Nadp) (rxn31786_c), EC 1.1.1.94
   NADP + Glycerol-3-phosphate ⇌ NADPH + H+ + Glycerone-phosphate  (cytosol)
   Genes: mfj:MFLOJ_17140 or mshg:MSG_00794

20. RXN-6841 (rxn28327_c), EC 1.1.5.3, 1.1.99.5
   FAD + Glycerol-3-phosphate ⇌ Glycerone-phosphate + FADH2  (cytosol)
   Genes: mfj:MFLOJ_00410 or mshg:MSG_01133

21. CTP:sn-glycerol-3-phosphate cytidylyltransferase (rxn00621_c), EC 2.7.7.39
   CTP + Glycerol-3-phosphate ⇌ PPi + CDPglycerol  (cytosol)

22. Sn-Glycero-3-Phosphocholine Glycerophosphohydrolase (rxn33398_c), EC 3.1.4.2, 3.1.4.46
   Glycerophosphocholine + H2O → H+ + Glycerol-3-phosphate + Choline  (cytosol)
   Genes: mfj:MFLOJ_40490 or dva:DAD186_20950 or mfj:MFLOJ_04400 or mfj:MFLOJ_36160

23. 2-Acyl-sn-glycero-3-phosphocholine acylhydrolase (rxn15365_c), EC 3.1.1.5
   3-Lysolecithin + H2O ⇌ H+ + Glycerophosphocholine + Fatty acid  (cytosol)
   Genes: aym:YM304_37040